Iron-sulfur cluster biosynthesis in Pedobacter frigiditerrae

Class: Cofactor biosynthesis. Proteins placed by automatic annotation (unreviewed entries).

Member: cysteine desulfurase (EC 2.8.1.7). Genes: iscS (EZ428_15555, A0A4V2MI55)
  (sulfur carrier)-H + L-cysteine = (sulfur carrier)-SH + L-alanine [RHEA:43892]
